MapMan bin: RNA processing > pre-RNA splicing > U2-type-intron-specific major spliceosome > U1 small nuclear ribonucleoprotein particle (snRNP) > accessory protein activities > pre-mRNA-processing protein (PRP40C)
Species: Manihot esculenta
Database: MapMan bin assignment (MapMan store resource 540)
Identifier: 16.1.1.1.5.5
Parent bin: RNA processing > pre-RNA splicing > U2-type-intron-specific major spliceosome > U1 small nuclear ribonucleoprotein particle (snRNP) > accessory protein activities

Genes assigned to this bin (1):
- LOC110610398 (pre-mRNA-processing protein 40C)
